Phosphatidylglycerol biosynthesis in Arenicella xantha

Class: Phospholipid metabolism. Proteins placed by automatic annotation (unreviewed entries).

Sub-pathway: phosphatidylglycerol from CDP-diacylglycerol
Step 2 of 2: phosphatidylglycerophosphatase (EC 3.1.3.27). Genes: DFR28_102196 (A0A395JPZ7)
  a 1,2-diacyl-sn-glycero-3-phospho-(1'-sn-glycero-3'-phosphate) + H2O = a 1,2-diacyl-sn-glycero-3-phospho-(1'-sn-glycerol) + phosphate [RHEA:33751]
